Cellular respiration > tricarboxylic acid cycle > mitochondrial NAD-dependent malate dehydrogenase
Ananas comosus, MapMan bin assignment (PLAZA 5.0)

Identifier: 2.3.8
Parent bin: Cellular respiration > tricarboxylic acid cycle

Genes assigned to this bin (2):
- LOC109710251 (malate dehydrogenase, mitochondrial-like)
- LOC109722449 (malate dehydrogenase, mitochondrial-like)
